Organism: Capsicum annuum
Source: MapMan bin assignment (PLAZA 5.0)

Genes assigned to this bin (4):
CAN.G222.172, CAN.G282.89, CAN.G449.10, CAN.G637.10

MapMan bin: Amino acid metabolism > biosynthesis > glutamate family > glutamate-derived amino acids > gamma-aminobutyrate (GABA) > glutamate decarboxylase
Identifier: 4.1.1.1.3.1
Parent bin: Amino acid metabolism > biosynthesis > glutamate family > glutamate-derived amino acids > gamma-aminobutyrate (GABA)
